L-kynurenine degradation in Jaapia argillacea MUCL 33604

Class: Amino-acid degradation. Proteins placed by automatic annotation (unreviewed entries).

Sub-pathway: L-alanine and anthranilate from L-kynurenine
Step 1 of 1: kynureninase (EC 3.7.1.3). Genes: BNA5 (JAAARDRAFT_172871, A0A067QB46)
  L-kynurenine + H2O = anthranilate + L-alanine + H(+) [RHEA:16813]
  3-hydroxy-L-kynurenine + H2O = 3-hydroxyanthranilate + L-alanine + H(+) [RHEA:25143]
